CTP biosynthesis via de novo pathway in Pseudomonas abyssi

Class: Pyrimidine metabolism. Proteins placed by automatic annotation (unreviewed entries).

Sub-pathway: UDP from UMP (UMPK route)
Step 1 of 1: UMP kinase (EC 2.7.4.22). Genes: pyrH (CNQ84_00475, A0A2A3MM60)
  UMP + ATP = UDP + ADP [RHEA:24400]

Sub-pathway: CTP from UDP
Step 2 of 2: CTP synthase (glutamine hydrolyzing) (EC 6.3.4.2). Genes: pyrG (CNQ84_00395, A0A2A3MM48)
  UTP + L-glutamine + ATP + H2O = CTP + L-glutamate + ADP + phosphate + 2 H(+) [RHEA:26426]
  L-glutamine + H2O = L-glutamate + NH4(+) [RHEA:15889]
  UTP + NH4(+) + ATP = CTP + ADP + phosphate + 2 H(+) [RHEA:16597]

Not placed at a step:
Other members. Genes: pyrH (ASB58_11280, A0ACD6B4K9), pyrG (ASB58_11200, A0ACD6B4M7)
